Organism: Arcobacter arenosus. Proteins placed by automatic annotation (unreviewed entries).

Sub-pathway: L-serine from 3-phospho-D-glycerate
Step 1 of 3: phosphoglycerate dehydrogenase (EC 1.1.1.95); 2-oxoglutarate reductase (EC 1.1.1.399). Genes: FDK22_04180 (A0A5R8Y5H2)
  (2R)-3-phosphoglycerate + NAD(+) = 3-phosphooxypyruvate + NADH + H(+) [RHEA:12641]
  (R)-2-hydroxyglutarate + NAD(+) = 2-oxoglutarate + NADH + H(+) [RHEA:49612]
Step 3 of 3: phosphoserine phosphatase (EC 3.1.3.3). Genes: serB (FDK22_07980, A0A5R8Y0L1)
  O-phospho-L-serine + H2O = L-serine + phosphate [RHEA:21208]
  O-phospho-D-serine + H2O = D-serine + phosphate [RHEA:24873]

Pathway: L-serine biosynthesis (amino-acid biosynthesis) in Arcobacter arenosus.
